Organism: Megamonas funiformis YIT 11815
Category: Metabolic
Propagated by homology from PW002105

## Description
Escherichia coli can utilize D-xylose as the sole source of carbon and energy for the cell. A low-affinity proton motive force or a high-affinity ATP-driven (ABC) transport system brings unphosphorylated D-xylose into the cell. Following entry, D-xylose is converted to D-xylulose by an isomerase and then converted to the pentose phosphate pathway intermediate, D-xylulose 5-phosphate via a kinase. D-xylulose 5-phosphate can then enter pathways of metabolism to meet the cells needs.

## Reactions among these elements
1. D-Xylulose + Adenosine triphosphate => Xylulose 5-phosphate + Adenosine diphosphate + Hydrogen Ion; catalyst: xylulokinase, Xylulokinase

## Compounds and other labels in the diagram
Adenosine diphosphate; Adenosine triphosphate; D-Xylulose; Hydrogen Ion; Phosphate; Xylulose 5-phosphate; β-D-xylopyranose

Pathway: Xylose Degradation I (PW337883)